Organism: Triticum dicoccoides
Source: MapMan bin assignment (PLAZA 5.0)

Activation factor (2):
TRIDC3BG069340, TRIDC3AG061680

Repression factor (2):
TRIDC6AG036020, TRIDC6BG072750

Repression factor (2):
- LOC119269173 (uncharacterized LOC119269173)
- LOC119277166 (uncharacterized LOC119277166)

MapMan bin: Multi-process regulation > circadian clock system > morning element regulation
Identifier: 27.1.5
Parent bin: Multi-process regulation > circadian clock system
Child terms with annotated genes: Multi-process regulation > circadian clock system > morning element regulation > activation factor (TCP20) (2); Multi-process regulation > circadian clock system > morning element regulation > repression factor (CHE) (2); Multi-process regulation > circadian clock system > morning element regulation > repression factor (TZP) (2)
